Organism: Candidatus Accumulibacter regalis. Proteins placed by automatic annotation (unreviewed entries).

Sub-pathway: CoA from (R)-pantothenate
Step 1 of 5: pantothenate kinase (EC 2.7.1.33). Genes: coaX (AW11_03360, A0A011Q9F1)
  (R)-pantothenate + ATP = (R)-4'-phosphopantothenate + ADP + H(+) [RHEA:16373]
Step 3 of 5: phosphopantothenoylcysteine decarboxylase (EC 4.1.1.36); phosphopantothenate--cysteine ligase (CTP) (EC 6.3.2.5). Genes: coaBC (AW11_03471, A0A011Q8G2)
  N-[(R)-4-phosphopantothenoyl]-L-cysteine + H(+) = (R)-4'-phosphopantetheine + CO2 [RHEA:16793]
  (R)-4'-phosphopantothenate + L-cysteine + CTP = N-[(R)-4-phosphopantothenoyl]-L-cysteine + CMP + diphosphate + H(+) [RHEA:19397]
Step 4 of 5: pantetheine-phosphate adenylyltransferase (EC 2.7.7.3). Genes: coaD (AW11_01469, A0A011P333)
  (R)-4'-phosphopantetheine + ATP + H(+) = 3'-dephospho-CoA + diphosphate [RHEA:19801]
Step 5 of 5: dephospho-CoA kinase (EC 2.7.1.24). Genes: coaE (AW11_02298, A0A011RA14)
  3'-dephospho-CoA + ATP = ADP + CoA + H(+) [RHEA:18245]

Pathway: coenzyme A biosynthesis (cofactor biosynthesis) in Candidatus Accumulibacter regalis.
